Biotin biosynthesis in Crocosphaera watsonii WH 8501

Class: Cofactor biosynthesis. Proteins placed by automatic annotation (unreviewed entries).

Sub-pathway: biotin from 7,8-diaminononanoate
Step 1 of 2: dethiobiotin synthase (EC 6.3.3.3). Genes: bioD (CwatDRAFT_4596, Q4C5F2)
  (7R,8S)-7,8-diammoniononanoate + CO2 + ATP = (4R,5S)-dethiobiotin + ADP + phosphate + 3 H(+) [RHEA:15805]
  (7R,8S)-8-amino-7-(carboxyamino)nonanoate + ATP = (4R,5S)-dethiobiotin + ADP + phosphate + H(+) [RHEA:63684]
Step 2 of 2: biotin synthase (EC 2.8.1.6). Genes: bioB (CwatDRAFT_4910, Q4C729)
  (4R,5S)-dethiobiotin + (sulfur carrier)-SH + 2 reduced [2Fe-2S]-[ferredoxin] + 2 S-adenosyl-L-methionine = (sulfur carrier)-H + biotin + 2 5'-deoxyadenosine + 2 L-methionine + 2 oxidized [2Fe-2S]-[ferredoxin] [RHEA:22060]

Not placed at a step:
Member: 8-amino-7-oxononanoate synthase (EC 2.3.1.47). Genes: CwatDRAFT_4090 (Q4C4E9)
  6-carboxyhexanoyl-[ACP] + L-alanine + H(+) = (8S)-8-amino-7-oxononanoate + holo-[ACP] + CO2 [RHEA:42288]
Member: 8-amino-7-oxononanoate carboxylating dehydrogenase (EC 2.6.1.121). Genes: bioU (CwatDRAFT_0322, Q4BVN1)
  (8S)-8-amino-7-oxononanoate + L-lysyl-[protein] + NADH + H(+) = N(6)-[(2S,3R)-2-amino-8-carboxyoctan-3-yl]-L-lysyl-[protein] + NAD(+) + H2O [RHEA:63672]
  (8S)-8-amino-7-oxononanoate + L-lysyl-[protein] + CO2 = (7R,8S)-8-amino-7-(carboxyamino)nonanoate + (S)-2-amino-6-oxohexanoyl-[protein] + 2 H(+) [RHEA:63660]
  N(6)-[(2S,3R)-2-amino-8-carboxyoctan-3-yl]-L-lysyl-[protein] + CO2 + NADP(+) + H2O = (7R,8S)-8-amino-7-(carboxyamino)nonanoate + (S)-2-amino-6-oxohexanoyl-[protein] + NADPH + 3 H(+) [RHEA:63668]
  (8S)-8-amino-7-oxononanoate + L-lysyl-[protein] + NADPH + H(+) = N(6)-[(2S,3R)-2-amino-8-carboxyoctan-3-yl]-L-lysyl-[protein] + NADP(+) + H2O [RHEA:63664]
  N(6)-[(2S,3R)-2-amino-8-carboxyoctan-3-yl]-L-lysyl-[protein] + CO2 + NAD(+) + H2O = (7R,8S)-8-amino-7-(carboxyamino)nonanoate + (S)-2-amino-6-oxohexanoyl-[protein] + NADH + 3 H(+) [RHEA:63676]
